KBase model GCF_000306765.2: Terpenoid backbone biosynthesis
Organism: Haloferax mediterranei ATCC 33500
10 reactions and 7 genes.
The model file names no subsystems; reactions are grouped by the subsystem or pathway that their identifiers have in BiGG, VMH, KEGG or MetaCyc, so a group may be only a fragment of its pathway.

- 2 NADPH + 2 H+ + HMG-CoA => 2 NADP + CoA + Mevalonic acid in the cytosol. (R)-Mevalonate:NADP+ oxidoreductase (CoA acylating) (EC 1.1.1.34), no gene assigned.
- ATP + Mevalonic acid <=> ADP + H+ + 5-phosphomevalonate in the cytosol. ATP:(R)-mevalonate 5-phosphotransferase (EC 2.7.1.36), encoded by mvk [HFX_RS09680].
- ATP + H+ + 5-phosphomevalonate => ADP + 5-diphosphomevalonate in the cytosol. ATP:(R)-5-phosphomevalonate phosphotransferase (EC 2.7.4.2), no gene assigned.
- ATP + 5-diphosphomevalonate => ADP + Phosphate + CO2 + Isopentenyldiphosphate in the cytosol. ATP:(R)-5-diphosphomevalonate carboxy-lyase (adding ATP; isopentenyl-diphosphate-forming) (EC 4.1.1.33), encoded by mvaD [HFX_RS07270].
- Isopentenyldiphosphate + Farnesyldiphosphate => PPi + H+ + Geranylgeranyl diphosphate in the cytosol. trans,trans-Farnesyl-diphosphate:isopentenyl-diphosphate farnesyltranstransferase (EC 2.5.1.29), encoded by idsA3 [HFX_RS09855] and HFX_RS01410.
- Isopentenyldiphosphate <=> DMAPP in the cytosol. Isopentenyl-diphosphate delta3-delta2-isomerase (EC 5.3.3.2), encoded by HFX_RS10895 or fni [HFX_RS16270].
- Isopentenyldiphosphate + DMAPP => PPi + H+ + Geranyldiphosphate in the cytosol. Dimethylallyl-diphosphate:isopentenyl-diphosphate (EC 2.5.1.1), encoded by idsA3 [HFX_RS09855] and HFX_RS01410.
- Isopentenyldiphosphate + Geranyldiphosphate => PPi + H+ + Farnesyldiphosphate in the cytosol. Geranyl-diphosphate:isopentenyl-diphosphate geranyltrans-transferase (EC 2.5.1.10), encoded by idsA3 [HFX_RS09855] and HFX_RS01410.
- 8 Isopentenyldiphosphate + Farnesyldiphosphate <=> 8 PPi + 8 H+ + Bactoprenyl diphosphate in the cytosol. Undecaprenyl diphosphate synthase (EC 2.5.1.31), encoded by HFX_RS11870.
- 3 Isopentenyldiphosphate + Farnesyldiphosphate => 3 PPi + 3 H+ + all-trans-Hexaprenyl diphosphate in the cytosol. (2E,6E)-farnesyl-diphosphate:isopentenyl-diphosphate farnesyltranstransferase (adding 3 isopentenyl units) (EC 2.5.1.83), no gene assigned.